A KEGG organism pathway
Organism: Pseudomonas siliginis (Prokaryotes > Bacteria > other Gammaproteobacteria > Pseudomonas)
The steps and any description are KEGG's general ones. This genome's genes are matched to them by orthology.
Only part of this genome's gene assignments is listed here.

[Reaction sequence 1]
1. L-Aspartate => Iminoaspartate. L-Aspartate + Oxygen <=> Iminoaspartate + Hydrogen peroxide (R00481, EC 1.4.3.16). Catalysed by L-aspartate oxidase: nadB (NF676_07205).
2. Iminoaspartate => Quinolinate. Quinolinate + 2 H2O + Orthophosphate <=> Iminoaspartate + Glycerone phosphate (R04292, EC 2.5.1.72). Catalysed by quinolinate synthase: nadA (NF676_20875).
3. Quinolinate => Nicotinate D-ribonucleotide. Nicotinate D-ribonucleotide + Diphosphate + CO2 <=> Quinolinate + 5-Phospho-alpha-D-ribose 1-diphosphate (R03348, EC 2.4.2.19). Catalysed by nicotinate-nucleotide pyrophosphorylase (carboxylating): nadC (NF676_04535).
4. Nicotinate D-ribonucleotide <=> Deamino-NAD+. ATP + Nicotinate D-ribonucleotide <=> Diphosphate + Deamino-NAD+ (R03005, EC 2.7.7.18). Catalysed by nicotinate-nucleotide adenylyltransferase: nadD (NF676_23750).
5. Deamino-NAD+ => NAD+. ATP + Deamino-NAD+ + Ammonia <=> AMP + Diphosphate + NAD+ (R00189, EC 6.3.1.5). Catalysed by NAD+ synthase: nadE (NF676_03440).

[Further reactions]
  Succinate semialdehyde => Succinate. Succinate semialdehyde + NAD+ + H2O <=> Succinate + NADH + H+ (R00713, EC 1.2.1.16). Catalysed by succinate-semialdehyde dehydrogenase / glutarate-semialdehyde dehydrogenase: gabD (NF676_01400).
  Succinate semialdehyde => Succinate. Succinate semialdehyde + NADP+ + H2O <=> Succinate + NADPH + H+ (R00714, EC 1.2.1.16, 1.2.1.79). Catalysed by succinate-semialdehyde dehydrogenase / glutarate-semialdehyde dehydrogenase: gabD.
  Nicotinate D-ribonucleotide <=> Nicotinate. Nicotinate D-ribonucleotide + Diphosphate + ADP + Orthophosphate <=> Nicotinate + 5-Phospho-alpha-D-ribose 1-diphosphate + ATP + H2O + H+ (R01724, EC 6.3.4.21). Catalysed by nicotinate phosphoribosyltransferase: pncB (NF676_03445).
  Nicotinate D-ribonucleotide => Nicotinate D-ribonucleoside. Nicotinate D-ribonucleotide + H2O <=> Nicotinate D-ribonucleoside + Orthophosphate (R03346, EC 3.1.3.5). Catalysed by 5'/3'-nucleotidase: surE (NF676_06145).
  Deamino-NAD+ => Nicotinate D-ribonucleotide. Deamino-NAD+ + H2O <=> AMP + Nicotinate D-ribonucleotide (R03004, EC 3.6.1.22, 3.6.1.9). Catalysed by NAD+ diphosphatase: nudC (NF676_13870); nucleoside triphosphate diphosphatase: mazG (NF676_20065).
  NAD+ => Nicotinamide D-ribonucleotide. NAD+ + H2O <=> AMP + Nicotinamide D-ribonucleotide (R00103, EC 3.6.1.22, 3.6.1.9). Catalysed by NAD+ diphosphatase: nudC; nucleoside triphosphate diphosphatase: mazG.
  Nicotinamide D-ribonucleotide <=> NAD+. ATP + Nicotinamide D-ribonucleotide <=> Diphosphate + NAD+ (R00137, EC 2.7.7.18). Catalysed by nicotinate-nucleotide adenylyltransferase: nadD.
  NAD+ <=> NADP+. NADPH + NAD+ <=> NADP+ + NADH (R00112, EC 1.6.1.1). Catalysed by NAD(P) transhydrogenase: sthA (NF676_18385).
  Nicotinamide D-ribonucleotide => Nicotinamide-beta-riboside. Nicotinamide D-ribonucleotide + H2O <=> Nicotinamide-beta-riboside + Orthophosphate (R02323, EC 3.1.3.5). Catalysed by 5'/3'-nucleotidase: surE.

Name of this pathway: Nicotinate and nicotinamide metabolism - Pseudomonas siliginis
KEGG pathway psii00760
Class: Metabolism > Metabolism of cofactors and vitamins

[Modules complete in this genome]
  NAD biosynthesis, aspartate => quinolinate => NAD (M00115)
